TCA cycle in Hymenobacter aerophilus DSM 13606
Subsystem of EMBL GEMs Hymenobacter aerophilus DSM 13606, a genome-scale metabolic model of Hymenobacter aerophilus DSM 13606. It holds 3 reactions and 6 genes.
The model file names no subsystems; reactions are grouped by the subsystem or pathway that their identifiers have in BiGG, VMH, KEGG or MetaCyc, so a group may be only a fragment of its pathway.

1. Pyruvate carboxylase, EC 6.4.1.1
   ATP + Bicarbonate + Pyruvate -> ADP + H+ + Oxaloacetate + Phosphate  (cytosol)
   Genes: WP_019946670.1 or WP_019948527.1

2. Pyruvate dehydrogenase (dihydrolipoamide dehydrogenase) reversible, EC 1.8.1.4
   NAD+ + Dihydrolipoamide -> H+ + NADH + Lipoamide  (cytosol)
   Genes: WP_019946108.1 or WP_019947008.1 or WP_026351278.1

3. Oxoglutarate dehydrogenase (lipoamide), EC 1.2.4.2
   2-Oxoglutarate + H+ + Lipoamide <-> CO2 + S Succinyldihydrolipoamide  (cytosol)
   Genes: WP_019946999.1